AGORA2 Turicimonas muris YL45, a genome-scale metabolic model of Turicimonas muris YL45: subsystems with one or two reactions

Pentose and glucuronate interconversions
1. arabinose-5-phosphate isomerase (A5PISO), EC 5.3.1.13
   D-ribulose 5-phosphate(2-) <-> D-Arabinose 5-phosphate  (cytosol)
   Genes: ADH67_RS10980

Propanoate metabolism
1. Acetoacetyl Coenzyme A:Acetate Coa-Transferase (AACOAT), EC 6.2.1.16
   Acetoacetate + ATP + Coenzyme A -> Acetoacetyl-CoA + AMP + Diphosphate  (cytosol)
   Genes: unknown gene and (ADH67_RS08155 or ADH67_RS04785 or ADH67_RS12650 or ADH67_RS03670 or ADH67_RS04780)

Fatty acid oxidation
1. Acetyl Coenzyme A Acp Transacylase (ACOATA), EC 2.3.1.38
   acyl carrier protein + Acetyl-CoA <-> Acetyl-ACP + Coenzyme A  (cytosol)
   Genes: ADH67_RS03110 and ADH67_RS03130
2. Malonyl Coenzyme A-Acp Transacylase (MCOATA), EC 2.3.1.85
   acyl carrier protein + Malonyl-CoA <-> Coenzyme A + Malonyl-[acyl-carrier protein]  (cytosol)
   Genes: ADH67_RS01325 or ADH67_RS03115

Glutathione metabolism
1. Alanyl Aminopeptidase (Cys-Gly) (AMPTASECG), EC 3.4.11.1, 3.4.11.2, 3.4.11.23, 3.4.13.-, 3.4.13.18
   L-cysteinylglycine + Water -> L-cysteine + Glycine  (cytosol)
   Genes: ADH67_RS05790 or ADH67_RS11505 or ADH67_RS04550 or ADH67_RS05445 or (ADH67_RS11805 or ADH67_RS08800 or ADH67_RS05445)
2. Gamma-glutamyltransferase (GGTA), EC 2.3.2.2
   L-cysteinylglycine + L-glutamate -> Reduced glutathione + Water  (cytosol)

Biotin metabolism
1. biotin-carboxyl-carrier-protein:carbon-dioxide ligase (ADP-forming) (BTNCLi)
   Holocarboxylase (biotin covalent bound to Lys residue of apoC) + ATP + Bicarbonate -> ADP + Carboxybiotin-carboxyl-carrier protein + proton + hydrogenphosphate  (cytosol)
   Genes: unknown genes and ADH67_RS04595 and ADH67_RS04600

Benzoate degradation
1. 4-carboxymuconolactone decarboxylase (CMLDC), EC 4.1.1.44
   2-Carboxy-2,5-dihydro-5-oxofuran-2-acetate + proton -> 5-Oxo-4,5-dihydrofuran-2-acetate + Carbon dioxide  (cytosol)
   Genes: ADH67_RS08845 or ADH67_RS08860

Fructose and mannose metabolism
1. D-Fructose 1-Phosphate D-Glyceraldehyde-3-Phosphate-Lyase (FBA2), EC 4.1.2.13
   D-Fructose 1-phosphate <-> Dihydroxyacetone phosphate + D-Glyceraldehyde  (cytosol)
   Genes: ADH67_RS01215
2. Phosphomannomutase (PMANM), EC 5.4.2.8
   D-Mannose 1-phosphate <-> D-Mannose 6-phosphate  (cytosol)
   Genes: ADH67_RS10730

Nucleotide sugar metabolism
1. Glucose-1-Phosphate Thymidylyltransferase (G1PTT), EC 2.7.7.24
   dTTP + D-Glucose 1-phosphate + proton -> dTDP-glucose(2-) + Diphosphate  (cytosol)
   Genes: ADH67_RS10605
2. DTDPglucose 4, 6-Dehydratase (TDPGDH), EC 4.2.1.46
   dTDP-glucose(2-) -> dTDP-4-dehydro-6-deoxy-alpha-D-glucose(2-) + Water  (cytosol)
   Genes: ADH67_RS02685

Galactose metabolism
1. UTP-Glucose-1-Phosphate Uridylyltransferase (GALU), EC 2.7.7.9
   D-Glucose 1-phosphate + proton + UTP <-> Diphosphate + UDPglucose  (cytosol)
   Genes: ADH67_RS10755
2. UDPglucose 4-Epimerase (UDPG4E), EC 5.1.3.2
   UDPglucose <-> UDP-D-galactose(2-)  (cytosol)
   Genes: ADH67_RS00985 or ADH67_RS10460

tRNA Charging
1. glutamyl-tRNA reductase (GLUTRR), EC 1.2.1.70
   L-Glutamyl-tRNA(Glu) + proton + Nicotinamide adenine dinucleotide phosphate - reduced -> L-Glutamate 1-semialdehyde + Nicotinamide adenine dinucleotide phosphate + tRNA (Glu)  (cytosol)
   Genes: ADH67_RS09520
2. Glutamyl-tRNA synthetase (GLUTRS), EC 6.1.1.17
   ATP + L-glutamate + tRNA (Glu) -> AMP + L-Glutamyl-tRNA(Glu) + Diphosphate  (cytosol)
   Genes: ADH67_RS01470

Miscellaneous
1. Carboxylic Acid Dissociation (H2CO3D), EC 4.2.1.1
   Carbon dioxide + Water <-> proton + Bicarbonate  (cytosol)
   Genes: ADH67_RS09245

Others
1. Malonate decarboxylase (MALDC), EC 4.1.1.89
   Malonate + proton -> Acetate + Carbon dioxide  (cytosol)
   Genes: ADH67_RS01350 and ADH67_RS01355 and ADH67_RS01335 and unknown genes
2. NADPH protein-disulfide oxidoreductase (PRODTHLOX)
   Nicotinamide adenine dinucleotide phosphate + Protein dithiol <-> proton + Nicotinamide adenine dinucleotide phosphate - reduced + Protein disulfide  (cytosol)
   Genes: ADH67_RS07900

Nitrogen metabolism
1. nitric oxide dioxygenase (NODOx), EC 1.14.12.17
   Nicotinamide adenine dinucleotide - reduced + 2 Nitric oxide + 2 O2 -> proton + Nicotinamide adenine dinucleotide + 2 Nitrate  (cytosol)
   Genes: ADH67_RS07400
2. nitric oxide dioxygenase (NODOy), EC 1.14.12.17
   Nicotinamide adenine dinucleotide phosphate - reduced + 2 Nitric oxide + 2 O2 -> proton + Nicotinamide adenine dinucleotide phosphate + 2 Nitrate  (cytosol)
   Genes: ADH67_RS07400

Oxidative phosphorylation
1. Inorganic Diphosphatase (PPA), EC 3.6.1.1
   Water + Diphosphate -> proton + 2 hydrogenphosphate  (cytosol)
   Genes: ADH67_RS01135

ROS detoxification
1. Superoxide Dismutase (SPODM), EC 1.15.1.1
   2 proton + 2 superoxide -> Hydrogen peroxide + O2  (cytosol)
   Genes: ADH67_RS01015

Sulfur metabolism
1. Thioredoxin reductase (EC 1.8.1.9) (TRDRr)
   proton + Nicotinamide adenine dinucleotide phosphate - reduced + Oxidized thioredoxin <-> Nicotinamide adenine dinucleotide phosphate + Reduced thioredoxin  (cytosol)
   Genes: ADH67_RS09430 or ADH67_RS01165

Unassigned
1. ATP:(R)-Glycerate 3-Phosphotransferase Ec:2.7.1.31 (r0339)
   ATP + D-glycerate -> 3-Phospho-D-glycerate + ADP + proton  (cytosol)
   Genes: ADH67_RS10835